L-threonine degradation via oxydo-reductase pathway in Naumannella cuiyingiana

Class: Amino-acid degradation. Proteins placed by automatic annotation (unreviewed entries).

Sub-pathway: glycine from L-threonine
Step 1 of 2: L-threonine 3-dehydrogenase (EC 1.1.1.103). Genes: tdh (GGQ54_002174, A0A7Z0ILG1)
  L-threonine + NAD(+) = (2S)-2-amino-3-oxobutanoate + NADH + H(+) [RHEA:13161]
Step 2 of 2: glycine C-acetyltransferase (EC 2.3.1.29). Genes: kbl (GGQ54_002196, A0A7Z0D9U5)
  glycine + acetyl-CoA = (2S)-2-amino-3-oxobutanoate + CoA [RHEA:20736]
